Rathayibacter_sp__Leaf296_SEED_model (roschlec/phdproject): Amino sugar and nucleotide sugar metabolism
Organism: Rathayibacter sp. Leaf296
12 reactions and 15 genes.
The model file names no subsystems; reactions are grouped by the subsystem or pathway that their identifiers have in BiGG, VMH, KEGG or MetaCyc, so a group may be only a fragment of its pathway.

1. CDPglucose 4,6-hydro-lyase, EC 4.2.1.45
   CDP-glucose → H2O + CDP-4-dehydro-6-deoxy-D-glucose  (cytosol_0)
   Genes: fig|1736327.6.peg.155

2. ATP:L-arabinose 1-phosphotransferase, EC 2.7.1.46
   ATP + L-Arabinose ⇌ ADP + H+ + beta-L-Arabinose 1-phosphate  (cytosol_0)
   Genes: fig|1736327.6.peg.2799

3. N-Acetyl-D-glucosamine-6-phosphate amidohydrolase, EC 3.5.1.25
   H2O + N-Acetyl-D-glucosamine 6-phosphate ⇌ Acetate + D-Glucosamine phosphate  (cytosol_0)
   Genes: fig|1736327.6.peg.3666

4. D glucosamine 6 phosphate aminohydrolase ketol isomerizing, EC 3.5.99.6
   H2O + D-Glucosamine phosphate → NH3 + D-fructose-6-phosphate  (cytosol_0)
   Genes: fig|1736327.6.peg.3667

5. D-Glucosamine 1-phosphate 1,6-phosphomutase, EC 5.4.2.10
   D-Glucosamine1-phosphate ⇌ D-Glucosamine phosphate  (cytosol_0)
   Genes: fig|1736327.6.peg.736

6. UDP-N-acetylmuramate:NADP+ oxidoreductase, EC 1.1.1.158, 1.3.1.98
   NADP + UDP-MurNAc ⇌ NADPH + H+ + UDP-N-acetylglucosamine enolpyruvate  (cytosol_0)
   Genes: fig|1736327.6.peg.2350

7. Phosphoenolpyruvate UDP N acetyl D glucosamine 1 carboxyvinyl transferase, EC 2.5.1.7
   UDP-N-acetylglucosamine + Phosphoenolpyruvate ⇌ Phosphate + UDP-N-acetylglucosamine enolpyruvate  (cytosol_0)
   Genes: fig|1736327.6.peg.1347

8. chitobiose N acetylglucosaminohydrolase, EC 3.2.1.52
   H2O + Chitobiose → 2 N-Acetyl-D-glucosamine  (cytosol_0)
   Genes: fig|1736327.6.peg.1723

9. Acetyl-CoA:D-glucosamine-1-phosphate N-acetyltransferase, EC 2.3.1.157
   Acetyl-CoA + D-Glucosamine1-phosphate → CoA + H+ + N-Acetyl-D-glucosamine1-phosphate  (cytosol_0)
   Genes: fig|1736327.6.peg.3123 and fig|1736327.6.peg.3123

10. UTP:N-acetyl-alpha-D-glucosamine-1-phosphate uridylyltransferase, EC 2.7.7.23
   UTP + N-Acetyl-D-glucosamine1-phosphate ⇌ PPi + UDP-N-acetylglucosamine  (cytosol_0)
   Genes: (fig|1736327.6.peg.3123 and fig|1736327.6.peg.3123) or fig|1736327.6.peg.1746

11. UDP-N-acetyl-D-glucosamine 4-epimerase, EC 5.1.3.2, 5.1.3.7
   UDP-N-acetylglucosamine ⇌ UDP-N-acetyl-D-galactosamine  (cytosol_0)
   Genes: fig|1736327.6.peg.1035 or fig|1736327.6.peg.2176 or fig|1736327.6.peg.2275 or fig|1736327.6.peg.2609

12. ATP:D-galacturonate 1-phosphotransferase, EC 2.7.1.44
   ATP + D-Galacturonate ⇌ ADP + H+ + D-Galacturonate 1-phosphate  (cytosol_0)
   Genes: fig|1736327.6.peg.1312

Genes: fig|1736327.6.peg.155, fig|1736327.6.peg.2799, fig|1736327.6.peg.1035, fig|1736327.6.peg.2176, fig|1736327.6.peg.2275, fig|1736327.6.peg.2609, fig|1736327.6.peg.3666, fig|1736327.6.peg.3667, fig|1736327.6.peg.2350, fig|1736327.6.peg.1347, fig|1736327.6.peg.1723, fig|1736327.6.peg.3123, fig|1736327.6.peg.1312, fig|1736327.6.peg.736, fig|1736327.6.peg.1746